# PRB1
Organism: Homo sapiens
Evidence: text mining, prediction, high-throughput screens or automatic expansion of pathway diagrams; not curated as such by hand
Identifier: P04280
Protein name: Basic salivary proline-rich protein 1

Text-mined or predicted regulation:
- ELF4 (ETS-related transcription factor Elf-4) induces transcription of PRB1 [ExTRI; PMID 15226428]
- FOSB+JUN complex induces transcription of PRB1 [ExTRI; PMID 2555554]
- FOSB+JUNB complex induces transcription of PRB1 [ExTRI; PMID 2555554]
- FOSB+JUND complex induces transcription of PRB1 [ExTRI; PMID 2555554]
- FOSL1+JUN complex induces transcription of PRB1 [ExTRI; PMID 2555554]
- FOSL1+JUNB complex induces transcription of PRB1 [ExTRI; PMID 2555554]
- FOSL1+JUND complex induces transcription of PRB1 [ExTRI; PMID 2555554]
- FOSL2+JUN complex induces transcription of PRB1 [ExTRI; PMID 2555554]
- FOSL2+JUNB complex induces transcription of PRB1 [ExTRI; PMID 2555554]
- FOSL2+JUND complex induces transcription of PRB1 [ExTRI; PMID 2555554]
- FOS+JUN complex induces transcription of PRB1 [ExTRI; PMID 2555554]
- FOS+JUNB complex induces transcription of PRB1 [ExTRI; PMID 2555554]
- FOS+JUND complex induces transcription of PRB1 [ExTRI; PMID 2555554]
- JUN complex induces transcription of PRB1 [ExTRI; PMID 2555554]
- JUNB complex induces transcription of PRB1 [ExTRI; PMID 2555554]
- JUNB+JUND complex induces transcription of PRB1 [ExTRI; PMID 2555554]
- JUND complex induces transcription of PRB1 [ExTRI; PMID 2555554]
- JUN+JUNB complex induces transcription of PRB1 [ExTRI; PMID 2555554]
- JUN+JUND complex induces transcription of PRB1 [ExTRI; PMID 2555554]
- MAF (Transcription factor Maf) induces transcription of PRB1 [ExTRI; PMID 9347619]
- STAT5A (Signal transducer and activator of transcription 5A) induces transcription of PRB1 [ExTRI; PMID 9347619]
- Transcription factors without a cited paper, each regulates transcription of PRB1: ATF4 [ReMap, DoRothEA confidence D]

Intercellular roles and location: ecm, extracellular, intracellular, secreted